A KEGG organism pathway
Organism: Iodobacter fluviatilis (Prokaryotes > Bacteria > Betaproteobacteria > Iodobacter)
Derived from the reference map by orthology, which does not show that the pathway is active here.
Only part of this genome's gene assignments is listed here.

[Reactions]
* UDP-N-acetyl-alpha-D-glucosamine => UDP-N-acetyl-3-(1-carboxyvinyl)-D-glucosamine. Phosphoenolpyruvate + UDP-N-acetyl-alpha-D-glucosamine <=> UDP-N-acetyl-3-(1-carboxyvinyl)-D-glucosamine + Orthophosphate (R00660, EC 2.5.1.7). Catalysed by UDP-N-acetylglucosamine 1-carboxyvinyltransferase: murA (C1H71_09385).
* UDP-N-acetyl-3-(1-carboxyvinyl)-D-glucosamine => UDP-N-acetylmuramate. UDP-N-acetylmuramate + NAD+ <=> UDP-N-acetyl-3-(1-carboxyvinyl)-D-glucosamine + NADH + H+ (R03191, EC 1.3.1.98). Catalysed by UDP-N-acetylmuramate dehydrogenase: C1H71_04710.
* MurAc(oyl-L-Ala-D-gamma-Glu-L-Lys-D-Ala-D-Ala)-diphospho-undecaprenol => Undecaprenyl-diphospho-N-acetylmuramoyl-(N-acetylglucosamine)-L-alanyl-gamma-D-glutamyl-L-lysyl-D-alanyl-D-alanine. MurAc(oyl-L-Ala-D-gamma-Glu-L-Lys-D-Ala-D-Ala)-diphospho-undecaprenol + UDP-N-acetyl-alpha-D-glucosamine <=> Undecaprenyl-diphospho-N-acetylmuramoyl-(N-acetylglucosamine)-L-alanyl-gamma-D-glutamyl-L-lysyl-D-alanyl-D-alanine + UDP (R05662, EC 2.4.1.227). Catalysed by UDP-N-acetylglucosamine--N-acetylmuramyl-(pentapeptide) pyrophosphoryl-undecaprenol N-acetylglucosamine transferase: murG (C1H71_07405).
* UDP-N-acetylmuramoyl-L-alanyl-D-glutamate => UDP-N-acetylmuramoyl-L-alanyl-gamma-D-glutamyl-meso-2,6-diaminopimelate. ATP + UDP-N-acetylmuramoyl-L-alanyl-D-glutamate + meso-2,6-Diaminoheptanedioate <=> ADP + Orthophosphate + UDP-N-acetylmuramoyl-L-alanyl-gamma-D-glutamyl-meso-2,6-diaminopimelate (R02788, EC 6.3.2.13). Catalysed by UDP-N-acetylmuramoyl-L-alanyl-D-glutamate--2,6-diaminopimelate ligase: C1H71_07380.
* Undecaprenyl-diphospho-N-acetylmuramoyl-L-alanyl-D-glutamyl-meso-2,6-diaminopimeloyl-D-alanyl-D-alanine => Undecaprenyl-diphospho-N-acetylmuramoyl-(N-acetylglucosamine)-L-alanyl-D-glutamyl-meso-2,6-diaminopimeloyl-D-alanyl-D-alanine. Undecaprenyl-diphospho-N-acetylmuramoyl-L-alanyl-D-glutamyl-meso-2,6-diaminopimeloyl-D-alanyl-D-alanine + UDP-N-acetyl-alpha-D-glucosamine <=> Undecaprenyl-diphospho-N-acetylmuramoyl-(N-acetylglucosamine)-L-alanyl-D-glutamyl-meso-2,6-diaminopimeloyl-D-alanyl-D-alanine + UDP (R05032, EC 2.4.1.227). Catalysed by UDP-N-acetylglucosamine--N-acetylmuramyl-(pentapeptide) pyrophosphoryl-undecaprenol N-acetylglucosamine transferase: murG.
* UDP-N-acetyl-3-(1-carboxyvinyl)-D-glucosamine => UDP-N-acetylmuramate. UDP-N-acetylmuramate + NADP+ <=> UDP-N-acetyl-3-(1-carboxyvinyl)-D-glucosamine + NADPH + H+ (R03192, EC 1.3.1.98). Catalysed by UDP-N-acetylmuramate dehydrogenase: C1H71_04710.
* trans,trans-Farnesyl diphosphate => di-trans,poly-cis-Undecaprenyl diphosphate. trans,trans-Farnesyl diphosphate + 8 Isopentenyl diphosphate <=> di-trans,poly-cis-Undecaprenyl diphosphate + 8 Diphosphate (R06447, EC 2.5.1.31). Catalysed by undecaprenyl diphosphate synthase: uppS (C1H71_18835).

[Other genes on the map]
* ftsW (C1H71_07400): peptidoglycan glycosyltransferase [K03588; EC 2.4.99.28]
* mtgA (C1H71_12725): peptidoglycan glycosyltransferase [K03814; EC 2.4.99.28]
* mrdA (C1H71_06935): penicillin-binding protein 2 [K05515; EC 3.4.16.4]
* dacB (C1H71_19765): serine-type D-Ala-D-Ala carboxypeptidase/endopeptidase (penicillin-binding protein 4) [K07259; EC 3.4.16.4, 3.4.21.-]

The pathway described above: Peptidoglycan biosynthesis - Iodobacter fluviatilis
KEGG pathway ifl00550
Class: Metabolism > Glycan biosynthesis and metabolism
